Organism: Populus trichocarpa. Proteins placed by automatic annotation (unreviewed entries).

Sub-pathway: (R)-lactate from methylglyoxal
Step 1 of 2: lactoylglutathione lyase (EC 4.4.1.5). Genes: A9P8N6, POPTR_018G042100 (A0A2K1WVN4), POPTR_018G084800 (A0A2K1WXY3), POPTR_009G007200 (A0A2K1Z0P9), POPTR_006G160600 (A0A2K2A397)
  (R)-S-lactoylglutathione = methylglyoxal + glutathione [RHEA:19069]

Not placed at a step:
Other members. Genes: POPTR_009G007200 (A0A2K1Z0P3)

Pathway: methylglyoxal degradation (secondary metabolite metabolism) in Populus trichocarpa.
